NAD(+) biosynthesis in Photorhabdus laumondii subsp. laumondii TTO1

Class: Cofactor biosynthesis. Proteins placed by automatic annotation (unreviewed entries).

Sub-pathway: iminoaspartate from L-aspartate (oxidase route)
Step 1 of 1: L-aspartate oxidase (EC 1.4.3.16). Genes: nadB (plu3347, Q7N1W8)
  L-aspartate + O2 = iminosuccinate + H2O2 [RHEA:25876]

Sub-pathway: nicotinate D-ribonucleotide from quinolinate
Step 1 of 1: nicotinate-nucleotide diphosphorylase (carboxylating) (EC 2.4.2.19). Genes: nadC (plu3637, Q7N162)
  nicotinate beta-D-ribonucleotide + CO2 + diphosphate = quinolinate + 5-phospho-alpha-D-ribose 1-diphosphate + 2 H(+) [RHEA:12733]

Sub-pathway: deamido-NAD(+) from nicotinate D-ribonucleotide
Step 1 of 1: nicotinate-nucleotide adenylyltransferase (EC 2.7.7.18). Genes: nadD (plu1300, Q7N758)
  nicotinate beta-D-ribonucleotide + ATP + H(+) = deamido-NAD(+) + diphosphate [RHEA:22860]

Sub-pathway: NAD(+) from deamido-NAD(+) (L-Gln route)
Step 1 of 1: NAD(+) synthase (glutamine-hydrolyzing) (EC 6.3.5.1). Genes: nadE (plu3310, Q7N201)
  deamido-NAD(+) + L-glutamine + ATP + H2O = L-glutamate + AMP + diphosphate + NAD(+) + H(+) [RHEA:24384]
